Carbohydrate-active enzymes of one genome, by CAZy family (locus or protein name [GenBank protein]).
Glycoside Hydrolases (GH) in 15 proteins; GlycosylTransferases (GT) in 47 proteins; Carbohydrate Esterases (CE) in 2 proteins; Carbohydrate-Binding Modules (CBM) in 4 proteins

GH3
  LQF76_06680 (NagZ) (fragment) [WAS06561.1]
GH5
  LQF76_14015 [WAS05111.1]
GH13
  LQF76_02540 (fragment) [WAS05791.1]
GH15
  LQF76_01055 [WAS05508.1]
GH23
  LQF76_03180 [WAS05912.1]
GH38
  LQF76_13335 [WAS04980.1]
GH57
  LQF76_04590 [WAS06172.1]
  LQF76_13055 [WAS04925.1]
  LQF76_01480 [WAS05589.1]
GH77
  LQF76_01020 (MalQ) [WAS05501.1]
GH102
  LQF76_04455 [WAS06148.1]
GH104
  LQF76_12725 [WAS04862.1]
GHnc
  LQF76_01005 [WAS05498.1]
GT2
  LQF76_06970 [WAS06615.1]
  LQF76_04045 [WAS06070.1]
  LQF76_13730 [WAS05059.1]
  LQF76_14860 [WAS05268.1]
  LQF76_09285 [WAS04223.1]
  LQF76_13300 [WAS04973.1]
  LQF76_10325 [WAS04417.1]
  LQF76_00460 [WAS05396.1]
  LQF76_07910 [WAS03965.1]
  LQF76_12190 [WAS04763.1]
  LQF76_10680 [WAS04485.1]
  LQF76_10635 [WAS04476.1]
GT4
  LQF76_06810 [WAS06587.1]
  LQF76_03115 [WAS05900.1]
  LQF76_05720 [WAS06379.1]
  LQF76_05355 [WAS06310.1]
  LQF76_14645 [WAS05229.1]
  LQF76_14455 [WAS05193.1]
  LQF76_14640 [WAS05228.1]
  LQF76_14115 [WAS05129.1]
  LQF76_00315 [WAS05368.1]
  LQF76_11595 [WAS04655.1]
  LQF76_14000 [WAS05108.1]
  LQF76_11390 [WAS04618.1]
GT5
  LQF76_10080 (GlgA) [WAS04377.1]
GT8
  LQF76_11480 [WAS04634.1]
GT9
  LQF76_06525 (fragment) [WAS06531.1]
GT19
  LQF76_06115 (LpxB) [WAS06452.1]
GT20
  LQF76_01050 [WAS05507.1]
GT21
  LQF76_11625 [WAS04661.1]
GT26
  LQF76_06730 [WAS06571.1]
GT28
  LQF76_03505 (MurG) [WAS05972.1]
GT35
  LQF76_00145 (GlgP) [WAS05338.1]
  LQF76_08060 (GlgP) (fragment) [WAS03994.1]
  LQF76_01120 [WAS05520.1]
GT39
  LQF76_01460 [WAS05585.1]
GT41
  LQF76_09780 [WAS04320.1]
  LQF76_13510 [WAS05015.1]
GT51
  LQF76_06755 [WAS06576.1]
  LQF76_02750 [WAS05830.1]
GT119
  LQF76_09110 [WAS04189.1]
  LQF76_09025 (RodA) [WAS04173.1]
GTnc
  LQF76_08920 (PseG) [WAS06721.1]
  LQF76_14045 [WAS05117.1]
  LQF76_12895 [WAS04894.1]
  LQF76_12625 [WAS04846.1]
  LQF76_09710 [WAS04306.1]
CE4
  LQF76_08090 [WAS04000.1]
CE11
  LQF76_13420 (LpxC) (fragment) [WAS04997.1]
CBM48+GH13
  LQF76_09585 (GlgB) [WAS04282.1]
  LQF76_02545 (GlgX) (fragment) [WAS05792.1]
CBM50
  LQF76_04720 [WAS06198.1]
CBM50+CBM50
  LQF76_08260 [WAS04029.1]

The entry described above is Gloeomargaritales cyanobacterium VI4D9.